L-homocysteine biosynthesis in Mucinivorans hirudinis

Class: Amino-acid biosynthesis. Proteins placed by automatic annotation (unreviewed entries).

Sub-pathway: L-homocysteine from S-adenosyl-L-homocysteine
Step 1 of 1: adenosylhomocysteinase (EC 3.13.2.1). Genes: ahcY (BN938_0927, A0A060R739)
  S-adenosyl-L-homocysteine + H2O = L-homocysteine + adenosine [RHEA:21708]
